Glycosylphosphatidylinositol-anchor biosynthesis in Ordospora colligata OC4

Class: Glycolipid biosynthesis. Proteins placed by automatic annotation (unreviewed entries).

Other members. Genes: M896_090250 (A0A0B2UDF2), M896_030470 (A0A0B2UG49), M896_100540 (A0A0B2UJA9), M896_100590 (A0A0B2UJB7), M896_040040 (A0A0B2ULB7), M896_011850 (A0A0B2UNJ3)
